Flavin biosynthesis

Organism: Fraxinus excelsior (European ash)
Source: Plant Reactome R-FEX-1119379; GO: FAD biosynthetic process (GO:0006747)

Inferred computationally, by protein orthology, from the curated rice pathway; names of forms and residue numbers follow that pathway's proteins.

Part of: Cofactor biosyntheses

Steps in order:

(1) GTP cyclohydrolase II
Reaction: 3 H2O + GTP → 2,5-diamino-6-(ribosylamino)-4-(3H)-pyrimidinone 5'-phosphate + PPi + HCOOH
Compartment: cytosol
Catalyst: GTP cyclohydrolase II, GTP cyclohydrolase II activity (EC 3.5.4.25)
Where:
  2,5-diamino-6-(ribosylamino)-4-(3H)-pyrimidinone 5'-phosphate = 2,5-diamino-4-hydroxy-6-(5-phosphoribosylamino)pyrimidine
  HCOOH = formate
  GTP cyclohydrolase II = any of Homologues of riboflavin biosynthesis protein ribAB (LOC_OS02G36340.1), FRAEX38873_v2_000136600
  Homologues of riboflavin biosynthesis protein ribAB (LOC_OS02G36340.1) = any of FRAEX38873_v2_000043960, FRAEX38873_v2_000314560, FRAEX38873_v2_000267830
Next: step 2

(2) diaminohydroxyphosphoribosylaminopyrimidine deaminase
Reaction: 2,5-diamino-6-(ribosylamino)-4-(3H)-pyrimidinone 5'-phosphate + H2O → 5-amino-6-(5'-phosphoribosylamino)uracil + NH3
Compartment: cytosol
Catalyst: FRAEX38873_v2_000357020, diaminohydroxyphosphoribosylaminopyrimidine deaminase activity (EC 3.5.4.26)
Where:
  5-amino-6-(5'-phosphoribosylamino)uracil = 5-amino-6-(5-phospho-beta-D-ribosylamino)uracil
Next: step 3

(3) 5-amino-6-(5-phosphoribosylamino)uracil reductase
Reaction: 5-amino-6-(5'-phosphoribosylamino)uracil + NADPH + H+ → 5-amino-6-(5'-phosphoribitylamino)uracil + NADP+
Compartment: cytosol
Catalyst: FRAEX38873_v2_000357020, 5-amino-6-(5-phosphoribosylamino)uracil reductase activity (EC 1.1.1.193)
Where:
  5-amino-6-(5'-phosphoribitylamino)uracil = 5-amino-6-(5-phospho-D-ribitylamino)uracil

(4) riboflavin kinase
Reaction: RIB + ATP → FMN + ADP
Compartment: cytosol
Catalyst: riboflavin kinase, riboflavin kinase activity (EC 2.7.1.26)
Where:
  RIB = riboflavin(1-)
  riboflavin kinase = any of FRAEX38873_v2_000306140, FRAEX38873_v2_000225120
Next: step 5

(5) FAD synthetase
Reaction: FMN + ATP → FAD + PPi
Compartment: cytosol
Catalyst: FRAEX38873_v2_000225120, FMN adenylyltransferase activity (EC 2.7.7.2)

Members (7): FRAEX38873_v2_000043960, FRAEX38873_v2_000136600, FRAEX38873_v2_000225120, FRAEX38873_v2_000267830, FRAEX38873_v2_000306140, FRAEX38873_v2_000314560, FRAEX38873_v2_000357020